type 2 diabetes mellitus pathway
Rattus rattus, Rat Genome Database Pathway Ontology annotations

Diabetes mellitus is characterized by abnormally high levels of glucose in the blood. Hereditary and environmental factors are likely contributors but the exact mechanisms are not well understood. Type 2 diabetes mellitus, characterized by insulin resistance, involves alterations in insulin secretion and signaling and impaired glucose homeostasis pathways.

Identifier: PW:0000208
Synonyms: NIDDM pathway; non-insulin-dependent diabetes mellitus pathway; T2D pathway
Parent terms: is a diabetes mellitus pathway; part of metabolic syndrome X pathway
Evidence codes: ISO sequence orthology

Genes annotated directly (4):
- Kcnj11 (potassium inwardly rectifying channel subfamily J member 11): ISO PMID:15565284; ISO PMID:17259403
- Abcc8 (ATP binding cassette subfamily C member 8): ISO PMID:17259403
- Akt2 (AKT serine/threonine kinase 2): ISO PMID:15166380
- Insr (insulin receptor): ISO PMID:9809695
